# Toluene degradation - Echinicola vietnamensis
KEGG pathway evi00623
Organism: Echinicola vietnamensis (Prokaryotes > Bacteria > Bacteroidota > Echinicola)
Projected from a reference pathway through KEGG orthologs, so not all of it need apply to this organism.
Class: Metabolism > Xenobiotics biodegradation and metabolism

## Reactions
3-Chloro-2-methyldienelactone => 3-Chloro-2-methylmaleylacetate. 3-Chloro-2-methyldienelactone + H2O <=> 3-Chloro-2-methylmaleylacetate (R09220, EC 3.1.1.45). Catalysed by carboxymethylenebutenolidase: Echvi_1640.
2-Chloro-5-methyl-cis-dienelactone => 2-Chloro-5-methylmaleylacetate. 2-Chloro-5-methyl-cis-dienelactone + H2O <=> 2-Chloro-5-methylmaleylacetate (R09222, EC 3.1.1.45). Catalysed by carboxymethylenebutenolidase: Echvi_1640.
